Bostr.26833s0636 targets
Boechera stricta, PlantRegMap

Method: promoter motif matches that lie in conserved elements or pass the FunTFBS conservation filter

Targets with a functional binding site (FunTFBS) (18):
Bostr.26675s0299, Bostr.19424s0720, Bostr.2902s0341, Bostr.26675s0394, Bostr.10064s0039, Bostr.18351s0254, Bostr.25993s0448, Bostr.0697s0156, Bostr.20129s0312, Bostr.1460s0169, Bostr.27991s0045, Bostr.25219s0304, Bostr.7867s0076, Bostr.10199s0125, Bostr.3288s0081, Bostr.25993s0089, Bostr.25993s0043, Bostr.25219s0458

Targets with a motif in a conserved element (124):
Bostr.0556s0199, Bostr.0556s0243, Bostr.0556s0289, Bostr.0556s0389, Bostr.0556s0741, Bostr.0568s0039, Bostr.0568s0040, Bostr.0568s0062, Bostr.0568s0071, Bostr.0568s0271, Bostr.0568s0429, Bostr.0597s0036, Bostr.0697s0021, Bostr.10199s0026, Bostr.10199s0163, Bostr.10273s0197, Bostr.10273s0456, Bostr.10273s0485, Bostr.10689s0027, Bostr.10689s0046, Bostr.12722s0036, Bostr.13129s0135, Bostr.13158s0122, Bostr.13158s0318, Bostr.13158s0344,
Bostr.13175s0009, Bostr.13175s0092, Bostr.13671s0120, Bostr.13671s0133, Bostr.13671s0224, Bostr.13671s0385, Bostr.14547s0016, Bostr.14547s0024, Bostr.14547s0025, Bostr.1460s0204, Bostr.15697s0077, Bostr.15697s0078, Bostr.15697s0460, Bostr.15774s0187, Bostr.15860s0005, Bostr.18351s0172, Bostr.19046s0012, Bostr.19046s0097, Bostr.19424s0318, Bostr.19424s0680, Bostr.19424s0918, Bostr.19424s0987, Bostr.19424s1076, Bostr.19424s1096, Bostr.19424s1118,
Bostr.19424s1119, Bostr.20129s0179, Bostr.20129s0461, Bostr.20129s0502, Bostr.22157s0157, Bostr.22252s0167, Bostr.23794s0125, Bostr.23794s0247, Bostr.23794s0276, Bostr.23794s0291, Bostr.23794s0294, Bostr.23794s0690, Bostr.23794s0737, Bostr.23794s0876, Bostr.25219s0434, Bostr.25463s0181, Bostr.25542s0003, Bostr.25542s0063, Bostr.25570s0015, Bostr.2570s0063, Bostr.2570s0237, Bostr.25993s0198, Bostr.25993s0199, Bostr.25993s0322, Bostr.26326s0052,
Bostr.26527s0117, Bostr.26527s0206, Bostr.26527s0207, Bostr.26527s0270, Bostr.26675s0103, Bostr.26675s0337, Bostr.26833s0132, Bostr.26833s0133, Bostr.26833s0408, Bostr.26833s0409, Bostr.26833s0604, Bostr.26833s0780, Bostr.26959s0170, Bostr.26959s0312, Bostr.27895s0054, Bostr.2902s0049, Bostr.2902s0124, Bostr.2902s0140, Bostr.2902s0141, Bostr.2902s0256, Bostr.29344s0017, Bostr.3148s0019, Bostr.3148s0037, Bostr.3288s0161, Bostr.3359s0100,
Bostr.5325s0105, Bostr.6251s0099, Bostr.6864s0097, Bostr.6864s0132, Bostr.6864s0294, Bostr.7128s0173, Bostr.7128s0334, Bostr.7305s0035, Bostr.7305s0036, Bostr.7867s0199, Bostr.7867s0330, Bostr.7867s0603, Bostr.7867s0606, Bostr.7867s0695, Bostr.7867s0763, Bostr.7867s0978, Bostr.7867s1060, Bostr.7867s1371, Bostr.7867s1523, Bostr.7903s0005, Bostr.7903s0006, Bostr.7903s0032, Bostr.7903s0129, Bostr.9638s0124
